# Integrated stress response (ISR) signaling pathway - Maribacter sp. HTCC2170
KEGG pathway fbc04156
Organism: Maribacter sp. HTCC2170 (Prokaryotes > Bacteria > Bacteroidota > Maribacter)
Derived from the reference map by orthology, which does not show that the pathway is active here.
Class: Cellular Processes > Cell growth and death

Genes
FB2170_16006: heat shock protein 90 [K04079]
FB2170_t07263: tRNA-Met [K14230]
FB2170_t08998: tRNA-Met [K14230]
FB2170_t10511: tRNA-Met [K14230]
FB2170_12941: molecular chaperone DnaK [K04043]
FB2170_08589: chaperonin GroEL [K04077; EC 5.6.1.7]
